Organism: Arabidopsis thaliana

Receptors in cell-cell communication lists:
1. COW1: listed by PlantPhoneDB; from STRING
2. FLA6 (Fasciclin-like arabinogalactan protein 6): listed by PlantPhoneDB; from STRING

Ligand: XTH26
Protein name: Probable xyloglucan endotransglucosylase/hydrolase protein 26